EMBL GEMs Erwinia teleogrylli SCU B244: Cell Envelope Biosynthesis
Organism: Erwinia teleogrylli SCU B244
134 reactions and 60 genes.
The model file names no subsystems; reactions are grouped by the subsystem or pathway that their identifiers have in BiGG, VMH, KEGG or MetaCyc, so a group may be only a fragment of its pathway.

- Acetoacetyl-ACP + H+ + NADPH <-> (3R)-3-Hydroxyacyl-[acyl-carrier protein] + NADP+ in the cytosol. 3-oxoacyl-[acyl-carrier-protein] reductase (n-C4:0) (EC 1.1.1.100), encoded by WP_058910420.1 or WP_058910644.1 or WP_058911409.1 or WP_058913981.1.
- (3R)-3-Hydroxyacyl-[acyl-carrier protein] -> But-2-enoyl-[acyl-carrier protein] + H2O in the cytosol. 3-hydroxyacyl-[acyl-carrier-protein] dehydratase (n-C4:0) (EC 4.2.1.58), encoded by WP_058912347.1 or WP_058913132.1 or WP_071608848.1.
- But-2-enoyl-[acyl-carrier protein] + H+ + NADH -> Butyryl-ACP (n-C4:0ACP) + NAD+ in the cytosol. Enoyl-[acyl-carrier-protein] reductase (NADH) (n-C4:0) (EC 2.3.1.-), encoded by WP_058910257.1.
- Butyryl-ACP (n-C4:0ACP) + H+ + Malonyl-[acyl-carrier protein] -> 3-Oxohexanoyl-[acyl-carrier protein] + Acyl carrier protein + CO2 in the cytosol. 3-oxoacyl-[acyl-carrier-protein] synthase (n-C6:0) (EC 2.3.1.86), encoded by WP_058910647.1 or WP_058911406.1 or WP_058912732.1 or WP_058913982.1.
- 3-Oxohexanoyl-[acyl-carrier protein] + H+ + NADPH <-> (R)-3-Hydroxyhexanoyl-[acyl-carrier protein] + NADP+ in the cytosol. 3-oxoacyl-[acyl-carrier-protein] reductase (n-C6:0) (EC 2.3.1.86), encoded by WP_058910420.1 or WP_058910644.1 or WP_058911409.1 or WP_058913981.1.
- (R)-3-Hydroxyhexanoyl-[acyl-carrier protein] -> H2O + Trans-Hex-2-enoyl-[acyl-carrier protein] in the cytosol. 3-hydroxyacyl-[acyl-carrier-protein] dehydratase (n-C6:0) (EC 4.2.1.59), encoded by WP_058912347.1 or WP_058913132.1 or WP_071608848.1.
- H+ + NADH + Trans-Hex-2-enoyl-[acyl-carrier protein] -> Hexanoyl-ACP (n-C6:0ACP) + NAD+ in the cytosol. Enoyl-[acyl-carrier-protein] reductase (NADH) (n-C6:0) (EC 2.3.1.-), encoded by WP_058910257.1.
- H+ + Hexanoyl-ACP (n-C6:0ACP) + Malonyl-[acyl-carrier protein] -> 3-Oxooctanoyl-[acyl-carrier protein] + Acyl carrier protein + CO2 in the cytosol. 3-oxoacyl-[acyl-carrier-protein] synthase (n-C8:0) (EC 2.3.1.86), encoded by WP_058910647.1 or WP_058911406.1 or WP_058912732.1 or WP_058913982.1.
- 3-Oxooctanoyl-[acyl-carrier protein] + H+ + NADPH <-> (R)-3-Hydroxyoctanoyl-[acyl-carrier protein] + NADP+ in the cytosol. 3-oxoacyl-[acyl-carrier-protein] reductase (n-C8:0) (EC 2.3.1.86), encoded by WP_058910420.1 or WP_058910644.1 or WP_058911409.1 or WP_058913981.1.
- (R)-3-Hydroxyoctanoyl-[acyl-carrier protein] -> H2O + Trans-Oct-2-enoyl-[acyl-carrier protein] in the cytosol. 3-hydroxyacyl-[acyl-carrier-protein] dehydratase (n-C8:0) (EC 4.2.1.59), encoded by WP_058912347.1 or WP_058913132.1 or WP_071608848.1.
- H+ + NADH + Trans-Oct-2-enoyl-[acyl-carrier protein] -> NAD+ + Octanoyl-ACP (n-C8:0ACP) in the cytosol. Enoyl-[acyl-carrier-protein] reductase (NADH) (n-C8:0) (EC 2.3.1.-), encoded by WP_058910257.1.
- H+ + Malonyl-[acyl-carrier protein] + Octanoyl-ACP (n-C8:0ACP) -> 3-Oxodecanoyl-[acyl-carrier protein] + Acyl carrier protein + CO2 in the cytosol. 3-oxoacyl-[acyl-carrier-protein] synthase (n-C10:0) (EC 2.3.1.86), encoded by WP_058910647.1 or WP_058911406.1 or WP_058912732.1 or WP_058913982.1.
- 3-Oxodecanoyl-[acyl-carrier protein] + H+ + NADPH <-> (R)-3-Hydroxydecanoyl-[acyl-carrier protein] + NADP+ in the cytosol. 3-oxoacyl-[acyl-carrier-protein] reductase (n-C10:0) (EC 2.3.1.86), encoded by WP_058910420.1 or WP_058910644.1 or WP_058911409.1 or WP_058913981.1.
- (R)-3-Hydroxydecanoyl-[acyl-carrier protein] -> H2O + Trans-Dec-2-enoyl-[acyl-carrier protein] in the cytosol. 3-hydroxyacyl-[acyl-carrier-protein] dehydratase (n-C10:0) (EC 4.2.1.59), encoded by WP_058912347.1 or WP_058913132.1 or WP_071608848.1.
- H+ + NADH + Trans-Dec-2-enoyl-[acyl-carrier protein] -> Decanoyl-ACP (n-C10:0ACP) + NAD+ in the cytosol. Enoyl-[acyl-carrier-protein] reductase (NADH) (n-C10:0) (EC 2.3.1.-), encoded by WP_058910257.1.
- Decanoyl-ACP (n-C10:0ACP) + H+ + Malonyl-[acyl-carrier protein] -> 3-Oxododecanoyl-[acyl-carrier protein] + Acyl carrier protein + CO2 in the cytosol. 3-oxoacyl-[acyl-carrier-protein] synthase (n-C12:0) (EC 2.3.1.86), encoded by WP_058910647.1 or WP_058911406.1 or WP_058912732.1 or WP_058913982.1.
- 3-Oxododecanoyl-[acyl-carrier protein] + H+ + NADPH <-> (R)-3-Hydroxydodecanoyl-[acyl-carrier protein] + NADP+ in the cytosol. 3-oxoacyl-[acyl-carrier-protein] reductase (n-C12:0) (EC 2.3.1.86), encoded by WP_058910420.1 or WP_058910644.1 or WP_058911409.1 or WP_058913981.1.
- (R)-3-Hydroxydodecanoyl-[acyl-carrier protein] -> H2O + Trans-Dodec-2-enoyl-[acyl-carrier protein] in the cytosol. 3-hydroxyacyl-[acyl-carrier-protein] dehydratase (n-C12:0) (EC 4.2.1.59), encoded by WP_058912347.1 or WP_058913132.1 or WP_071608848.1.
- H+ + NADH + Trans-Dodec-2-enoyl-[acyl-carrier protein] -> Dodecanoyl-ACP (n-C12:0ACP) + NAD+ in the cytosol. Enoyl-[acyl-carrier-protein] reductase (NADH) (n-C12:0) (EC 2.3.1.-), encoded by WP_058910257.1.
- Dodecanoyl-ACP (n-C12:0ACP) + H+ + Malonyl-[acyl-carrier protein] -> 3-Oxotetradecanoyl-[acyl-carrier protein] + Acyl carrier protein + CO2 in the cytosol. 3-oxoacyl-[acyl-carrier-protein] synthase (n-C14:0) (EC 2.3.1.86), encoded by WP_058910647.1 or WP_058911406.1 or WP_058912732.1 or WP_058913982.1.
- 3-Oxotetradecanoyl-[acyl-carrier protein] + H+ + NADPH <-> (R)-3-Hydroxytetradecanoyl-[acyl-carrier protein] + NADP+ in the cytosol. 3-oxoacyl-[acyl-carrier-protein] reductase (n-C14:0) (EC 2.3.1.86), encoded by WP_058910420.1 or WP_058910644.1 or WP_058911409.1 or WP_058913981.1.
- (R)-3-Hydroxytetradecanoyl-[acyl-carrier protein] -> H2O + Trans-Tetradec-2-enoyl-[acyl-carrier protein] in the cytosol. 3-hydroxyacyl-[acyl-carrier-protein] dehydratase (n-C14:0) (EC 4.2.1.59), encoded by WP_058912347.1 or WP_058913132.1 or WP_071608848.1.
- H+ + NADH + Trans-Tetradec-2-enoyl-[acyl-carrier protein] -> Myristoyl-ACP (n-C14:0ACP) + NAD+ in the cytosol. Enoyl-[acyl-carrier-protein] reductase (NADH) (n-C14:0) (EC 2.3.1.-), encoded by WP_058910257.1.
- H+ + Malonyl-[acyl-carrier protein] + Myristoyl-ACP (n-C14:0ACP) -> 3-Oxohexadecanoyl-[acyl-carrier protein] + Acyl carrier protein + CO2 in the cytosol. 3-oxoacyl-[acyl-carrier-protein] synthase (n-C16:0) (EC 2.3.1.86), encoded by WP_058910647.1 or WP_058911406.1 or WP_058912732.1 or WP_058913982.1.
- 3-Oxohexadecanoyl-[acyl-carrier protein] + H+ + NADPH <-> R-3-hydroxypalmitoyl-[acyl-carrier protein] + NADP+ in the cytosol. 3-oxoacyl-[acyl-carrier-protein] reductase (n-C16:0) (EC 2.3.1.86), encoded by WP_058910420.1 or WP_058910644.1 or WP_058911409.1 or WP_058913981.1.
- R-3-hydroxypalmitoyl-[acyl-carrier protein] -> H2O + Trans-Hexadec-2-enoyl-[acyl-carrier protein] in the cytosol. 3-hydroxyacyl-[acyl-carrier-protein] dehydratase (n-C16:0) (EC 4.2.1.59), encoded by WP_058912347.1 or WP_058913132.1 or WP_071608848.1.
- H+ + NADH + Trans-Hexadec-2-enoyl-[acyl-carrier protein] -> NAD+ + Palmitoyl-ACP (n-C16:0ACP) in the cytosol. Enoyl-[acyl-carrier-protein] reductase (NADH) (n-C16:0) (EC 1.3.1.9), encoded by WP_058910257.1.
- H+ + Malonyl-[acyl-carrier protein] + Palmitoyl-ACP (n-C16:0ACP) -> 3-Oxooctadecanoyl-[acyl-carrier protein] + Acyl carrier protein + CO2 in the cytosol. 3-oxoacyl-[acyl-carrier-protein] synthase (n-C18:0) (EC 2.3.1.41), encoded by WP_058910647.1 or WP_058911406.1 or WP_058912732.1 or WP_058913982.1.
- 3-Oxooctadecanoyl-[acyl-carrier protein] + H+ + NADPH <-> (R)-3-Hydroxyoctadecanoyl-[acyl-carrier protein] + NADP+ in the cytosol. 3-oxoacyl-[acyl-carrier-protein] reductase (n-C18:0) (EC 1.1.1.100), encoded by WP_058910420.1 or WP_058910644.1 or WP_058911409.1 or WP_058913981.1.
- (R)-3-Hydroxyoctadecanoyl-[acyl-carrier protein] -> H2O + Trans-octadec-2-enoyl-[acyl-carrier protein] in the cytosol. 3-hydroxyacyl-[acyl-carrier-protein] dehydratase (n-C18:0) (EC 4.2.1.61), encoded by WP_058912347.1 or WP_058913132.1 or WP_071608848.1.
- H+ + NADH + Trans-octadec-2-enoyl-[acyl-carrier protein] -> NAD+ + Octadecanoyl-ACP (n-C18:0ACP) in the cytosol. Enoyl-[acyl-carrier-protein] reductase (NADH) (n-C18:0) (EC 1.3.1.9), encoded by WP_058910257.1.
- H+ + NADPH + Trans-octadec-2-enoyl-[acyl-carrier protein] -> NADP+ + Octadecanoyl-ACP (n-C18:0ACP) in the cytosol. Enoyl-[acyl-carrier-protein] reductase (NADPH) (n-C18:0) (EC 1.3.1.10), encoded by WP_058910257.1.
- Acyl carrier protein + ATP + Tetradecanoate (n-C14:0) -> AMP + Myristoyl-ACP (n-C14:0ACP) + Diphosphate in the cytosol. Acyl-[acyl-carrier-protein] synthetase (n-C14:0) (EC 6.2.1.20), encoded by WP_058913750.1 or (WP_000103754.1 and WP_058913750.1).
- H2O + Myristoyl-ACP (n-C14:0ACP) -> Acyl carrier protein + H+ + Tetradecanoate (n-C14:0) in the cytosol. Fatty-acyl-ACP hydrolase (EC 3.1.2.14), encoded by WP_058911517.1.
- Acyl carrier protein + ATP + Tetradecenoate (n-C14:1) -> AMP + Diphosphate + Cis-tetradec-7-enoyl-[acyl-carrier protein] (n-C14:1) in the cytosol. Acyl-[acyl-carrier-protein] synthetase  (n-C14:1) (EC 6.2.1.20), encoded by WP_058913750.1 or (WP_000103754.1 and WP_058913750.1).
- H+ + Malonyl-[acyl-carrier protein] + Cis-tetradec-7-enoyl-[acyl-carrier protein] (n-C14:1) -> 3-oxo-cis-palm-9-eoyl-[acyl-carrier protein] + Acyl carrier protein + CO2 in the cytosol. 3-oxoacyl-[acyl-carrier-protein] synthase (n-C16:1) (EC 2.3.1.41), encoded by WP_058910647.1 or WP_058911406.1 or WP_058912732.1.
- 3-oxo-cis-palm-9-eoyl-[acyl-carrier protein] + H+ + NADPH -> (R)-3-hydroxy-cis-palm-9-eoyl-[acyl-carrier protein] + NADP+ in the cytosol. 3-oxoacyl-[acyl-carrier-protein] reductase (n-C16:1) (EC 1.1.1.100), encoded by WP_058910420.1 or WP_058910644.1 or WP_058911409.1 or WP_058913981.1.
- (R)-3-hydroxy-cis-palm-9-eoyl-[acyl-carrier protein] -> H2O + Trans-3-cis-9-palmitoleoyl-[acyl-carrier protein] in the cytosol. 3-hydroxyacyl-[acyl-carrier-protein] dehydratase (n-C16:1) (EC 4.2.1.61), encoded by WP_058912347.1 or WP_058913132.1 or WP_071608848.1.
- H+ + NADH + Trans-3-cis-9-palmitoleoyl-[acyl-carrier protein] -> Cis-hexadec-9-enoyl-[acyl-carrier protein] (n-C16:1) + NAD+ in the cytosol. Enoyl-[acyl-carrier-protein] reductase (NADH) (n-C16:1) (EC 1.3.1.9), encoded by WP_058910257.1.
- H+ + Cis-hexadec-9-enoyl-[acyl-carrier protein] (n-C16:1) + Malonyl-[acyl-carrier protein] -> 3-oxo-cis-vacc-11-enoyl-[acyl-carrier protein] + Acyl carrier protein + CO2 in the cytosol. 3-oxoacyl-[acyl-carrier-protein] synthase (n-C18:1) (EC 2.3.1.179), encoded by WP_058910647.1 or WP_058911406.1 or WP_058913982.1.
- 3-oxo-cis-vacc-11-enoyl-[acyl-carrier protein] + H+ + NADPH -> (R)-3-hydroxy-cis-vacc-11-enoyl-[acyl-carrier protein] + NADP+ in the cytosol. 3-oxoacyl-[acyl-carrier-protein] reductase (n-C18:1) (EC 1.1.1.100), encoded by WP_058910420.1 or WP_058910644.1 or WP_058911409.1 or WP_058913981.1.
- (R)-3-hydroxy-cis-vacc-11-enoyl-[acyl-carrier protein] -> H2O + Trans-3-cis-11-vacceoyl-[acyl-carrier protein] in the cytosol. 3-hydroxyacyl-[acyl-carrier-protein] dehydratase (n-C18:1) (EC 4.2.1.61), encoded by WP_058912347.1 or WP_058913132.1 or WP_071608848.1.
- H+ + NADH + Trans-3-cis-11-vacceoyl-[acyl-carrier protein] -> NAD+ + Cis-octadec-11-enoyl-[acyl-carrier protein] (n-C18:1) in the cytosol. Enoyl-[acyl-carrier-protein] reductase (NADH) (n-C18:1) (EC 1.3.1.9), encoded by WP_058910257.1.
- H+ + NADPH + Trans-3-cis-11-vacceoyl-[acyl-carrier protein] -> NADP+ + Cis-octadec-11-enoyl-[acyl-carrier protein] (n-C18:1) in the cytosol. Enoyl-[acyl-carrier-protein] reductase (NADPH) (n-C18:1) (EC 1.3.1.10), encoded by WP_058910257.1.
- Acyl carrier protein + ATP + Hexadecanoate (n-C16:0) -> AMP + Palmitoyl-ACP (n-C16:0ACP) + Diphosphate in the cytosol. Acyl-[acyl-carrier-protein] synthetase  (n-C16:0) (EC 6.2.1.20), encoded by WP_058913750.1 or (WP_000103754.1 and WP_058913750.1).
- H2O + Palmitoyl-ACP (n-C16:0ACP) -> Acyl carrier protein + H+ + Hexadecanoate (n-C16:0) in the cytosol. Fatty-acyl-ACP hydrolase (EC 3.1.2.14), encoded by WP_058911517.1.
- Acyl carrier protein + ATP + Hexadecenoate (n-C16:1) -> AMP + Cis-hexadec-9-enoyl-[acyl-carrier protein] (n-C16:1) + Diphosphate in the cytosol. Acyl-[acyl-carrier-protein] synthetase  (n-C16:1), encoded by WP_058913750.1 or (WP_000103754.1 and WP_058913750.1).
- H2O + Cis-hexadec-9-enoyl-[acyl-carrier protein] (n-C16:1) -> Acyl carrier protein + H+ + Hexadecenoate (n-C16:1) in the cytosol. Fatty-acyl-ACP hydrolase (EC 3.1.2.14), encoded by WP_058911517.1.
- Acyl carrier protein + ATP + Octadecenoate (n-C18:1) -> AMP + Cis-octadec-11-enoyl-[acyl-carrier protein] (n-C18:1) + Diphosphate in the cytosol. Acyl-[acyl-carrier-protein] synthetase  (n-C18:1), encoded by WP_058913750.1 or (WP_000103754.1 and WP_058913750.1).
- Acyl carrier protein + ATP + Octadecanoate (n-C18:0) -> AMP + Octadecanoyl-ACP (n-C18:0ACP) + Diphosphate in the cytosol. Acyl-[acyl-carrier-protein] synthetase  (n-C18:0) (EC 6.2.1.20), encoded by WP_000103754.1 and WP_058913750.1.
- Acyl carrier protein + ATP + Dodecanoate (n-C12:0) -> AMP + Dodecanoyl-ACP (n-C12:0ACP) + Diphosphate in the cytosol. Acyl-[acyl-carrier-protein] synthetase  (n-C12:0) (EC 6.2.1.), encoded by WP_000103754.1 and WP_058913750.1.
- Dodecanoyl-ACP (n-C12:0ACP) + H2O -> Acyl carrier protein + Dodecanoate (n-C12:0) + H+ in the cytosol. Fatty-acyl-ACP hydrolase (EC 3.1.2.21), encoded by WP_058911517.1.
- Acyl carrier protein + ATP + Decanoate (n-C10:0) -> AMP + Decanoyl-ACP (n-C10:0ACP) + Diphosphate in the cytosol. Acyl-[acyl-carrier-protein] synthetase  (n-C10:0) (EC 6.2.1.20), encoded by WP_000103754.1 and WP_058913750.1.
- Decanoyl-ACP (n-C10:0ACP) + H2O -> Acyl carrier protein + Decanoate (n-C10:0) + H+ in the cytosol. Fatty-acyl-ACP hydrolase (EC 3.1.2.21), encoded by WP_058911517.1.
- Acyl carrier protein + ATP + Octanoate (n-C8:0) -> AMP + Octanoyl-ACP (n-C8:0ACP) + Diphosphate in the cytosol. Acyl-[acyl-carrier-protein] synthetase  (n-C8:0) (EC 6.2.1.), encoded by WP_000103754.1 and WP_058913750.1.
- H2O + Octanoyl-ACP (n-C8:0ACP) -> Acyl carrier protein + H+ + Octanoate (n-C8:0) in the cytosol. Fatty-acyl-ACP hydrolase (EC 3.1.2.21), encoded by WP_058911517.1.
- H+ + NADPH + Trans-3-cis-9-palmitoleoyl-[acyl-carrier protein] -> Cis-hexadec-9-enoyl-[acyl-carrier protein] (n-C16:1) + NADP+ in the cytosol. Enoyl-[acyl-carrier-protein] reductase (NADPH) (n-C16:1) (EC 1.3.1.10), encoded by WP_058910257.1.
- H2O + Cis-tetradec-7-enoyl-[acyl-carrier protein] (n-C14:1) -> Acyl carrier protein + H+ + Tetradecenoate (n-C14:1) in the cytosol. Fatty-acyl-ACP hydrolase (EC 3.1.2.14), encoded by WP_058911517.1.
- H+ + NADPH + Trans-Hexadec-2-enoyl-[acyl-carrier protein] -> NADP+ + Palmitoyl-ACP (n-C16:0ACP) in the cytosol. Enoyl-[acyl-carrier-protein] reductase (NADPH) (n-C16:0) (EC 1.3.1.10), encoded by WP_058910257.1.
- H+ + NADPH + Trans-Tetradec-2-enoyl-[acyl-carrier protein] -> Myristoyl-ACP (n-C14:0ACP) + NADP+ in the cytosol. Enoyl-[acyl-carrier-protein] reductase (NADPH) (n-C14:0) (EC 2.3.1.86), encoded by WP_058910257.1.
- H+ + NADPH + Trans-Dodec-2-enoyl-[acyl-carrier protein] -> Dodecanoyl-ACP (n-C12:0ACP) + NADP+ in the cytosol. Enoyl-[acyl-carrier-protein] reductase (NADPH) (n-C12:0) (EC 2.3.1.86), encoded by WP_058910257.1.
- H+ + NADPH + Trans-Dec-2-enoyl-[acyl-carrier protein] -> Decanoyl-ACP (n-C10:0ACP) + NADP+ in the cytosol. Enoyl-[acyl-carrier-protein] reductase (NADPH) (n-C10:0) (EC 2.3.1.86), encoded by WP_058910257.1.
- Trans-Dec-2-enoyl-[acyl-carrier protein] <-> Cis-dec-3-enoyl-[acyl-carrier protein] (n-C10:1) in the cytosol. Trans-2-decenoyl-ACP isomerase, encoded by WP_058913132.1.
- Cis-dec-3-enoyl-[acyl-carrier protein] (n-C10:1) + H+ + Malonyl-[acyl-carrier protein] -> 3-oxo-cis-dodec-5-enoyl-[acyl-carrier protein] + Acyl carrier protein + CO2 in the cytosol. 3-oxoacyl-[acyl-carrier-protein] synthase (n-C12:1) (EC 2.3.1.41), encoded by WP_058910647.1 or WP_058911406.1 or WP_058912732.1.
- 3-oxo-cis-dodec-5-enoyl-[acyl-carrier protein] + H+ + NADPH -> (R)-3-hydroxy-cis-dodec-5-enoyl-[acyl-carrier protein] + NADP+ in the cytosol. 3-oxoacyl-[acyl-carrier-protein] reductase (n-C12:1) (EC 1.1.1.100), encoded by WP_058910420.1 or WP_058910644.1 or WP_058911409.1 or WP_058913981.1.
- (R)-3-hydroxy-cis-dodec-5-enoyl-[acyl-carrier protein] -> H2O + Trans-3-cis-5-dodecenoyl-[acyl-carrier protein] in the cytosol. 3-hydroxyacyl-[acyl-carrier-protein] dehydratase (n-C12:1) (EC 4.2.1.61), encoded by WP_058912347.1 or WP_058913132.1 or WP_071608848.1.
- H+ + NADH + Trans-3-cis-5-dodecenoyl-[acyl-carrier protein] -> Cis-dodec-5-enoyl-[acyl-carrier protein] (n-C12:1) + NAD+ in the cytosol. Enoyl-[acyl-carrier-protein] reductase (NADH) (n-C12:1) (EC 1.3.1.9), encoded by WP_058910257.1.
- Cis-dodec-5-enoyl-[acyl-carrier protein] (n-C12:1) + H+ + Malonyl-[acyl-carrier protein] -> 3-oxo-cis-myristol-7-eoyl-[acyl-carrier protein] + Acyl carrier protein + CO2 in the cytosol. 3-oxoacyl-[acyl-carrier-protein] synthase (n-C14:1) (EC 2.3.1.41), encoded by WP_058910647.1 or WP_058911406.1 or WP_058912732.1.
- 3-oxo-cis-myristol-7-eoyl-[acyl-carrier protein] + H+ + NADPH -> (R)-3-hydroxy-cis-myristol-7-eoyl-[acyl-carrier protein] + NADP+ in the cytosol. 3-oxoacyl-[acyl-carrier-protein] reductase (n-C14:1) (EC 1.1.1.100), encoded by WP_058910420.1 or WP_058910644.1 or WP_058911409.1 or WP_058913981.1.
- (R)-3-hydroxy-cis-myristol-7-eoyl-[acyl-carrier protein] -> H2O + Trans-3-cis-7-myristoleoyl-[acyl-carrier protein] in the cytosol. 3-hydroxyacyl-[acyl-carrier-protein] dehydratase (n-C14:1) (EC 4.2.1.61), encoded by WP_058912347.1 or WP_058913132.1 or WP_071608848.1.
- H+ + NADH + Trans-3-cis-7-myristoleoyl-[acyl-carrier protein] -> NAD+ + Cis-tetradec-7-enoyl-[acyl-carrier protein] (n-C14:1) in the cytosol. Enoyl-[acyl-carrier-protein] reductase (NADH) (n-C14:1) (EC 1.3.1.9), encoded by WP_058910257.1.
- H+ + NADPH + Trans-3-cis-7-myristoleoyl-[acyl-carrier protein] -> NADP+ + Cis-tetradec-7-enoyl-[acyl-carrier protein] (n-C14:1) in the cytosol. Enoyl-[acyl-carrier-protein] reductase (NADPH) (n-C14:1) (EC 1.3.1.10), encoded by WP_058910257.1.
- H+ + NADPH + Trans-3-cis-5-dodecenoyl-[acyl-carrier protein] -> Cis-dodec-5-enoyl-[acyl-carrier protein] (n-C12:1) + NADP+ in the cytosol. Enoyl-[acyl-carrier-protein] reductase (NADPH) (n-C12:1) (EC 1.3.1.10), encoded by WP_058910257.1.
- H+ + NADPH + Trans-Oct-2-enoyl-[acyl-carrier protein] -> NADP+ + Octanoyl-ACP (n-C8:0ACP) in the cytosol. Enoyl-[acyl-carrier-protein] reductase (NADPH) (n-C8:0) (EC 2.3.1.86), encoded by WP_058910257.1.
- H+ + NADPH + Trans-Hex-2-enoyl-[acyl-carrier protein] -> Hexanoyl-ACP (n-C6:0ACP) + NADP+ in the cytosol. Enoyl-[acyl-carrier-protein] reductase (NADPH) (n-C6:0) (EC 2.3.1.86), encoded by WP_058910257.1.
- But-2-enoyl-[acyl-carrier protein] + H+ + NADPH -> Butyryl-ACP (n-C4:0ACP) + NADP+ in the cytosol. Enoyl-[acyl-carrier-protein] reductase (NADPH) (n-C4:0) (EC 2.3.1.86), encoded by WP_058910257.1.
- 2 D-Alanine + ATP <-> ADP + D-Alanyl-D-alanine + H+ + Phosphate in the cytosol. D-alanine-D-alanine ligase (reversible) (EC 6.3.2.4), encoded by WP_058911498.1 or WP_058912253.1.
- D-Alanyl-D-alanine + ATP + UDP-N-acetylmuramoyl-L-alanyl-D-gamma-glutamyl-meso-2,6-diaminopimelate -> ADP + H+ + Phosphate + UDP-N-acetylmuramoyl-L-alanyl-D-glutamyl-meso-2,6-diaminopimeloyl-D-alanyl-D-alanine in the cytosol. UDP-N-acetylmuramoyl-L-alanyl-D-glutamyl-meso-2,6-diaminopimeloyl-D-alanyl-D-alanine synthetase (EC 6.3.2.10), encoded by WP_058912247.1 or WP_058913727.1.
- Undecaprenyl phosphate + UDP-N-acetylmuramoyl-L-alanyl-D-glutamyl-meso-2,6-diaminopimeloyl-D-alanyl-D-alanine -> Undecaprenyl-diphospho-N-acetylmuramoyl-L-alanyl-D-glutamyl-meso-2,6-diaminopimeloyl-D-alanyl-D-alanine + UMP in the cytosol. Phospho-N-acetylmuramoyl-pentapeptide-transferase (meso-2,6-diaminopimelate) (EC 2.7.8.13), encoded by WP_058912248.1.
- UDP-N-acetyl-D-glucosamine + Undecaprenyl-diphospho-N-acetylmuramoyl-L-alanyl-D-glutamyl-meso-2,6-diaminopimeloyl-D-alanyl-D-alanine -> H+ + Undecaprenyl-diphospho-N-acetylmuramoyl-(N-acetylglucosamine)-L-ala-D-glu-meso-2,6-diaminopimeloyl-D-ala-D-ala + UDP in the cytosol. UDP-N-acetylglucosamine-N-acetylmuramyl-(pentapeptide)pyrophosphoryl-undecaprenol N-acetylglucosamine transferase (EC 2.4.1.227), encoded by WP_058912251.1.
- Ethanolamine -> Acetaldehyde + Ammonium in the cytosol. Ethanolamine ammonia-lyase (EC 4.3.1.7), encoded by WP_058913295.1 and WP_058913296.1.
- ATP [cytosol] + CoA [cytosol] + Decanoate (n-C10:0) [periplasm] + H+ [periplasm] -> AMP [cytosol] + Decanoyl-CoA (n-C10:0CoA) [cytosol] + H+ [cytosol] + Diphosphate [cytosol]. Fatty-acid-CoA ligase (decanoate transport via vectoral Co-A coupling), encoded by WP_071608928.1.
- Decanoyl-CoA (n-C10:0CoA) + H2O -> CoA + Decanoate (n-C10:0) + H+ in the cytosol. Fatty-acid-CoA thioesterase (decanoate) (EC 3.1.2.2), encoded by WP_058911563.1.
- ATP [cytosol] + CoA [cytosol] + Dodecanoate (n-C12:0) [periplasm] + H+ [periplasm] -> AMP [cytosol] + Dodecanoyl-CoA (n-C12:0CoA) [cytosol] + H+ [cytosol] + Diphosphate [cytosol]. Fatty-acid-CoA ligase (dodecanoate transport via vectoral Co-A coupling), encoded by WP_071608928.1.
- Dodecanoyl-CoA (n-C12:0CoA) + H2O -> CoA + Dodecanoate (n-C12:0) + H+ in the cytosol. Fatty-acid-CoA thioesterase (dodecanoate) (EC 3.1.2.2), encoded by WP_058911563.1.
- ATP [cytosol] + CoA [cytosol] + H+ [periplasm] + Tetradecanoate (n-C14:0) [periplasm] -> AMP [cytosol] + H+ [cytosol] + Diphosphate [cytosol] + Tetradecanoyl-CoA (n-C14:0CoA) [cytosol]. Fatty-acid-CoA ligase (tetradecanoate transport via vectoral Co-A coupling), encoded by WP_071608928.1.
- H2O + Tetradecanoyl-CoA (n-C14:0CoA) -> CoA + H+ + Tetradecanoate (n-C14:0) in the cytosol. Fatty-acid-CoA thioesterase (tetradecanoate) (EC 3.1.2.2), encoded by WP_058910288.1 or WP_058911563.1.
- ATP [cytosol] + CoA [cytosol] + H+ [periplasm] + Tetradecenoate (n-C14:1) [periplasm] -> AMP [cytosol] + H+ [cytosol] + Diphosphate [cytosol] + Tetradecenoyl-CoA (n-C14:1CoA) [cytosol]. Fatty-acid-CoA ligase (tetradecenoate transport via vectoral Co-A coupling), encoded by WP_071608928.1.
- H2O + Tetradecenoyl-CoA (n-C14:1CoA) -> CoA + H+ + Tetradecenoate (n-C14:1) in the cytosol. Fatty-acid-CoA thioesterase (tetradecenoate), encoded by WP_058911563.1.
- ATP [cytosol] + CoA [cytosol] + H+ [periplasm] + Hexadecanoate (n-C16:0) [periplasm] -> AMP [cytosol] + H+ [cytosol] + Palmitoyl-CoA (n-C16:0CoA) [cytosol] + Diphosphate [cytosol]. Fatty-acid-CoA ligase (hexadecanoate transport via vectoral Co-A coupling), encoded by WP_071608928.1.
- H2O + Palmitoyl-CoA (n-C16:0CoA) -> CoA + H+ + Hexadecanoate (n-C16:0) in the cytosol. Fatty-acid-CoA thioesterase (hexadecanoate) (EC 3.1.2.22), encoded by WP_058910288.1 or WP_058911563.1.
- ATP [cytosol] + CoA [cytosol] + H+ [periplasm] + Hexadecenoate (n-C16:1) [periplasm] -> AMP [cytosol] + H+ [cytosol] + Hexadecenoyl-CoA (n-C16:1CoA) [cytosol] + Diphosphate [cytosol]. Fatty-acid-CoA ligase (hexadecenoate transport via vectoral Co-A coupling), encoded by WP_071608928.1.
- H2O + Hexadecenoyl-CoA (n-C16:1CoA) -> CoA + H+ + Hexadecenoate (n-C16:1) in the cytosol. Fatty-acid-CoA thioesterase (hexadecenoate), encoded by WP_058910288.1 or WP_058911563.1.
- ATP [cytosol] + CoA [cytosol] + H+ [periplasm] + Octadecanoate (n-C18:0) [periplasm] -> AMP [cytosol] + H+ [cytosol] + Diphosphate [cytosol] + Stearoyl-CoA (n-C18:0CoA) [cytosol]. Fatty-acid-CoA ligase (octadecanoate transport via vectoral Co-A coupling), encoded by WP_071608928.1.
- H2O + Stearoyl-CoA (n-C18:0CoA) -> CoA + H+ + Octadecanoate (n-C18:0) in the cytosol. Fatty-acid-CoA thioesterase (octadecanoate) (EC 3.1.2.2), encoded by WP_058911563.1.
- ATP [cytosol] + CoA [cytosol] + H+ [periplasm] + Octadecenoate (n-C18:1) [periplasm] -> AMP [cytosol] + H+ [cytosol] + Octadecenoyl-CoA (n-C18:1CoA) [cytosol] + Diphosphate [cytosol]. Fatty-acid-CoA ligase (octadecenoate transport via vectoral Co-A coupling), encoded by WP_071608928.1.
- H2O + Octadecenoyl-CoA (n-C18:1CoA) -> CoA + H+ + Octadecenoate (n-C18:1) in the cytosol. Fatty-acid-CoA thioesterase (octadecenoate), encoded by WP_058911563.1.
- ATP [cytosol] + CoA [cytosol] + H+ [periplasm] + Hexanoate (n-C6:0) [periplasm] -> AMP [cytosol] + H+ [cytosol] + Hexanoyl-CoA (n-C6:0CoA) [cytosol] + Diphosphate [cytosol]. Fatty-acid-CoA ligase (hexanoate transport via vectoral Co-A coupling), encoded by WP_071608928.1.
- H2O + Hexanoyl-CoA (n-C6:0CoA) -> CoA + H+ + Hexanoate (n-C6:0) in the cytosol. Fatty-acid-CoA thioesterase (hexanoate), encoded by WP_058911563.1.
- ATP [cytosol] + CoA [cytosol] + H+ [periplasm] + Octanoate (n-C8:0) [periplasm] -> AMP [cytosol] + H+ [cytosol] + Octanoyl-CoA (n-C8:0CoA) [cytosol] + Diphosphate [cytosol]. Fatty-acid-CoA ligase (octanoate transport via vectoral Co-A coupling), encoded by WP_071608928.1.
- H2O + Octanoyl-CoA (n-C8:0CoA) -> CoA + H+ + Octanoate (n-C8:0) in the cytosol. Fatty-acid-CoA thioesterase (octanoate), encoded by WP_058911563.1.
- Acetyl-CoA + D-Glucosamine 1-phosphate -> N-Acetyl-D-glucosamine 1-phosphate + CoA + H+ in the cytosol. Glucosamine-1-phosphate N-acetyltransferase (EC 2.3.1.157), encoded by WP_058909760.1 or WP_058910723.1.
- N-Acetyl-D-glucosamine 1-phosphate + H+ + UTP -> Diphosphate + UDP-N-acetyl-D-glucosamine in the cytosol. UDP-N-acetylglucosamine diphosphorylase (EC 2.7.7.23), encoded by WP_058909760.1 or WP_058910723.1.
- UDP-N-acetyl-D-glucosamine + Undecaprenyl phosphate -> UMP + Undecaprenyl diphospho N-acetyl-glucosamine in the cytosol. UDP-N-acetylglucosamine:undecaprenylphosphate N-acetylglucosamine -1-phosphate transferase, encoded by WP_058911765.1.
- UDP-N-acetyl-D-mannosaminouronate + Undecaprenyl diphospho N-acetyl-glucosamine -> H+ + UDP + Undecaprenyl-diphospho-N-acetylglucosamine-N-acetylmannosaminuronate in the cytosol. UDP-N-acetyl-D-mannosaminuronic acid transferase (EC 2.4.1.180), encoded by WP_058911774.1.
- DTDP-4-acetamido-4,6-dideoxy-D-galactose + Undecaprenyl-diphospho-N-acetylglucosamine-N-acetylmannosaminuronate -> DTDP + H+ + Undecaprenyl-diphospho N-acetylglucosamine-N-acetylmannosaminuronate-N-acetamido-4,6-dideoxy-D-galactose in the cytosol. DTDP-N-4-acetamido-4,6-dideoxy-D-galactose transferase (EC 2.4.1.325), encoded by WP_058911772.1 or WP_058911773.1.
- UDP-N-acetyl-D-glucosamine <-> UDP-N-acetyl-D-mannosamine in the cytosol. UDP-N-acetylglucosamine 2-epimerase (EC 5.1.3.14), encoded by WP_058911766.1.
- H2O + 2 NAD+ + UDP-N-acetyl-D-mannosamine -> 3 H+ + 2 NADH + UDP-N-acetyl-D-mannosaminouronate in the cytosol. UDP-N-acetyl-D-mannosamine oxidoreductase (EC 1.1.1.336), encoded by WP_058911767.1.
- Phosphoenolpyruvate + UDP-N-acetyl-D-glucosamine -> Phosphate + UDP-N-acetyl-3-O-(1-carboxyvinyl)-D-glucosamine in the cytosol. UDP-N-acetylglucosamine 1-carboxyvinyltransferase (EC 2.5.1.7), encoded by WP_058910828.1.
- H+ + NADPH + UDP-N-acetyl-3-O-(1-carboxyvinyl)-D-glucosamine -> NADP+ + UDP-N-acetylmuramate in the cytosol. UDP-N-acetylenolpyruvoylglucosamine reductase (EC 1.3.1.98), encoded by WP_058914492.1.
- L-Alanine + ATP + UDP-N-acetylmuramate -> ADP + H+ + Phosphate + UDP-N-acetylmuramoyl-L-alanine in the cytosol. UDP-N-acetylmuramoyl-L-alanine synthetase (EC 6.3.2.8), encoded by WP_058912252.1.
- ATP + D-Glutamate + UDP-N-acetylmuramoyl-L-alanine -> ADP + H+ + Phosphate + UDP-N-acetylmuramoyl-L-alanyl-D-glutamate in the cytosol. UDP-N-acetylmuramoyl-L-alanyl-D-glutamate synthetase (EC 6.3.2.9), encoded by WP_058912249.1.
- Meso-2,6-Diaminoheptanedioate + ATP + UDP-N-acetylmuramoyl-L-alanyl-D-glutamate -> ADP + H+ + Phosphate + UDP-N-acetylmuramoyl-L-alanyl-D-gamma-glutamyl-meso-2,6-diaminopimelate in the cytosol. UDP-N-acetylmuramoyl-L-alanyl-D-glutamyl-meso-2,6-diaminopimelate synthetase (EC 6.3.2.13), encoded by WP_058912246.1.
- DTTP + D-Glucose 1-phosphate + H+ -> DTDPglucose + Diphosphate in the cytosol. Glucose-1-phosphate thymidylyltransferase (EC 2.7.7.24), encoded by WP_058911768.1 or WP_058914166.1.
- DTDPglucose -> DTDP-4-dehydro-6-deoxy-D-glucose + H2O in the cytosol. DTDPglucose 4,6-dehydratase (EC 4.2.1.46), encoded by WP_058911829.1 or WP_058914167.1.
- DTDP-4-dehydro-6-deoxy-D-glucose + L-Glutamate -> 2-Oxoglutarate + DTDP-4-amino-4,6-dideoxy-D-galactose in the cytosol. DTDP-4-amino-4,6-dideoxy-D-glucose transaminase (EC 2.6.1.59), encoded by WP_058911770.1.
- Acetyl-CoA + DTDP-4-amino-4,6-dideoxy-D-galactose -> CoA + DTDP-4-acetamido-4,6-dideoxy-D-galactose + H+ in the cytosol. DTDP-4-amino-4,6-dideoxy-D-glucose acetyltransferase (EC 2.3.1.210), encoded by WP_058911769.1.
- DTDP-4-dehydro-6-deoxy-D-glucose -> DTDP-4-dehydro-6-deoxy-L-mannose in the cytosol. DTDP-4-dehydrorhamnose 3,5-epimerase (EC 5.1.3.13), no gene assigned.
- DTDP-4-dehydro-6-deoxy-L-mannose + H+ + NADPH -> DTDP-L-rhamnose + NADP+ in the cytosol. DTDP-4-dehydrorhamnose reductase (EC 1.1.1.133), no gene assigned.
- D-Glucose 1-phosphate + H+ + UTP -> Diphosphate + UDPglucose in the cytosol. UTP-glucose-1-phosphate uridylyltransferase (irreversible) (EC 2.7.7.9), encoded by WP_058913017.1 or WP_058914163.1.
- H2O + 2 NAD+ + UDPglucose -> 3 H+ + 2 NADH + UDP-D-glucuronate in the cytosol. UDPglucose 6-dehydrogenase (EC 1.1.1.22), encoded by WP_058913018.1.
- D-Fructose 6-phosphate + L-Glutamine -> D-Glucosamine 6-phosphate + L-Glutamate in the cytosol. Glutamine-fructose-6-phosphate transaminase (EC 2.6.1.16), encoded by WP_058910722.1.
- D-Glucosamine 1-phosphate <-> D-Glucosamine 6-phosphate in the cytosol. Phosphoglucosamine mutase (EC 5.4.2.10), encoded by WP_058910842.1.
- D-Glutamate <-> L-Glutamate in the cytosol. Glutamate racemase (EC 5.1.1.3), encoded by WP_058913639.1.
- H2O + 1D-myo-Inositol 1-phosphate -> Myo-Inositol + Phosphate in the cytosol. Myo-inositol 1-phosphatase (EC 3.1.3.25), encoded by WP_058913230.1.
- H2O + 0.02 Phosphatidylglycerol (Ecoli) -> H+ + 0.36 Hexadecanoate (n-C16:0) + 0.07 Hexadecenoate (n-C16:1) + 0.5 Octadecenoate (n-C18:1) + 0.02 Tetradecanoate (n-C14:0) + 0.05 Tetradecenoate (n-C14:1) + 0.02 Acyl-glycerophosphoglycerol (E.coli) in the cytosol. Phospholipase A (phosphatidylglycerol), encoded by WP_058911800.1.
- H2O + 0.02 Acyl-glycerophosphoglycerol (E.coli) -> Glycerophosphoglycerol + H+ + 0.36 Hexadecanoate (n-C16:0) + 0.07 Hexadecenoate (n-C16:1) + 0.5 Octadecenoate (n-C18:1) + 0.02 Tetradecanoate (n-C14:0) + 0.05 Tetradecenoate (n-C14:1) in the cytosol. Lysophospholipase L (acyl-glycerophosphoglycerol), encoded by WP_058911804.1.
- H2O + 0.02 Phosphatidylethanolamine (ecoli) -> H+ + 0.36 Hexadecanoate (n-C16:0) + 0.07 Hexadecenoate (n-C16:1) + 0.5 Octadecenoate (n-C18:1) + 0.02 Tetradecanoate (n-C14:0) + 0.05 Tetradecenoate (n-C14:1) + 0.02 Acyl-glycerophosphoethanolamine (E.coli) in the cytosol. Phosphlipase A (phosphatidylethanolamine), encoded by WP_058911800.1.
- H2O + 0.02 Acyl-glycerophosphoethanolamine (E.coli) -> Sn-Glycero-3-phosphoethanolamine + H+ + 0.36 Hexadecanoate (n-C16:0) + 0.07 Hexadecenoate (n-C16:1) + 0.5 Octadecenoate (n-C18:1) + 0.02 Tetradecanoate (n-C14:0) + 0.05 Tetradecenoate (n-C14:1) in the cytosol. Lysophospholipase L (acyl-glycerophosphoethanolamine), encoded by WP_058911804.1.
- H2O + Undecaprenyl diphosphate -> H+ + Phosphate + Undecaprenyl phosphate in the cytosol. Undecaprenyl-diphosphatase, encoded by WP_058910267.1 or WP_058911000.1 or WP_058913041.1.
- Undecaprenyl phosphate + Uridine 5''-diphospho-{beta}-4-deoxy-4-amino-L-arabinose -> Undecaprenyl phosphate-4-amino-4-deoxy-L-arabinose + UDP in the cytosol. Undecaprenyl phosphate 4-amino-4-deoxy L-arabinose synthase, encoded by WP_058910453.1.
- H2O + Undecaprenyl diphosphate -> H+ + Phosphate + Undecaprenyl phosphate in the periplasm. Undecaprenyl-diphosphatase (periplasm), encoded by WP_058910267.1 or WP_058911000.1 or WP_058913041.1.
- GDP-D-mannose + H2O -> GMP + 2 H+ + D-Mannose 1-phosphate in the cytosol. GDP-mannose phyrophosphatase (EC 3.6.1.21), encoded by WP_058912644.1.
- GDP + H+ + D-Mannose 1-phosphate -> GDP-D-mannose + Phosphate in the cytosol. Mannose-1-phosphate guanylyltransferase (GDP) (EC 2.7.7.22), encoded by WP_058914164.1.